Pancreatic cancer subtypes
Rattus norvegicus pathway, WikiPathways WP5390
This pathway was inferred from Homo sapiens pathway WP5390.gpml (WP5390_r137335) with a 82.0% conversion rate.
Classified as: pancreatic cancer pathway; cancer; cancer pathway; pancreatic cancer

This is an annotated list of genes associated with the classical and basal-like subtypes of pancreatic cancer. Based on: Moffitt et al., 2015 (doi:10.1038/ng.3398).


Also drawn, without a connecting line: BTNL8; Vsig2; VGLL1; Krt6a; Fam3d; Tspan8; UCA1; Agr2; St6galnac1; S100A2; Krt7; Agr3; Anxa10; Ly6d; KRT15; Ctse; Prr15l; SPRR1B; Krt17; LOC400573; Cyp3a62; Sprr3; Fam83a (Sack1a); RGD1306474; Myo1a; Lemd1; Scel; Tff1; Clrn3; Serpinb3a; Fgfbp1; Tff2; Krt20; Ctsl; Gpr87; Tff3; Cdh17; Dhrs9; Tns4; Lgals4; SPINK4; Areg; Slc2a1; Pla2g10; Reg4; Cst6; Anxa8; CEACAM6

Genes and proteins (46): Myo1a, Tns4, Cyp3a62, Sprr3, Tff2, Scel, Krt17, Cst6, Fgfbp1, Vgll1, RGD1306474, Agr2, Ceacam6, Prr15l, Ly6d, Krt6a, Serpinb3, Anxa8, Pla2g10, Sprr1b, St6galnac1, S100a2, Krt15, Ctsl, Vsig2, Tspan8, Lgals4, Sack1a, Reg4, Lemd1, Agr3, Tff3, Slc2a1, Tff1, Krt7, Cdh17, Dhrs9, Krt20, Spink4, Ctse, Anxa10, Areg, Clrn3, Btnl8, Fam3d, Gpr87

Diagram labels: Classical subtype; Basal-like subtype
References:
- Moffitt RA et al. (2015) Virtual microdissection identifies distinct tumor- and stroma-specific subtypes of pancreatic ductal adenocarcinoma. Nat Genet. PMID 26343385